L-arginine biosynthesis in Mycobacterium dioxanotrophicus

Class: Amino-acid biosynthesis. Proteins placed by automatic annotation (unreviewed entries).

Sub-pathway: N(2)-acetyl-L-ornithine from L-glutamate
Step 1 of 4: amino-acid N-acetyltransferase (EC 2.3.1.1); glutamate N-acetyltransferase (EC 2.3.1.35). Genes: argJ (BTO20_14535, A0A1Y0CEA1)
  L-glutamate + acetyl-CoA = N-acetyl-L-glutamate + CoA + H(+) [RHEA:24292]
  N(2)-acetyl-L-ornithine + L-glutamate = N-acetyl-L-glutamate + L-ornithine [RHEA:15349]
Step 2 of 4: acetylglutamate kinase (EC 2.7.2.8). Genes: argB (BTO20_14540, A0A1Y0C389)
  N-acetyl-L-glutamate + ATP = N-acetyl-L-glutamyl 5-phosphate + ADP [RHEA:14629]
Step 3 of 4: N-acetyl-gamma-glutamyl-phosphate reductase (EC 1.2.1.38). Genes: argC (BTO20_14530, A0A1Y0C3H4)
  N-acetyl-L-glutamate 5-semialdehyde + phosphate + NADP(+) = N-acetyl-L-glutamyl 5-phosphate + NADPH + H(+) [RHEA:21588]
Step 4 of 4: acetylornithine transaminase (EC 2.6.1.11). Genes: argD (BTO20_14545, A0A1Y0C384)
  N(2)-acetyl-L-ornithine + 2-oxoglutarate = N-acetyl-L-glutamate 5-semialdehyde + L-glutamate [RHEA:18049]

Sub-pathway: carbamoyl phosphate from bicarbonate
Step 1 of 1: carbamoyl-phosphate synthase (glutamine-hydrolyzing) (EC 6.3.5.5). Genes: carA (BTO20_18765, A0A1Y0C567)
  hydrogencarbonate + L-glutamine + 2 ATP + H2O = carbamoyl phosphate + L-glutamate + 2 ADP + phosphate + 2 H(+) [RHEA:18633]
  L-glutamine + H2O = L-glutamate + NH4(+) [RHEA:15889]
Step 1 of 1: carbamoyl-phosphate synthase (glutamine-hydrolyzing) (EC 6.3.5.5); carbamoyl-phosphate synthase (ammonia) (EC 6.3.4.16). Genes: carB (BTO20_18760, A0A1Y0C563)
  hydrogencarbonate + L-glutamine + 2 ATP + H2O = carbamoyl phosphate + L-glutamate + 2 ADP + phosphate + 2 H(+) [RHEA:18633]
  hydrogencarbonate + NH4(+) + 2 ATP = carbamoyl phosphate + 2 ADP + phosphate + 2 H(+) [RHEA:18029]

Sub-pathway: L-arginine from L-ornithine and carbamoyl phosphate
Step 2 of 3: argininosuccinate synthase (EC 6.3.4.5). Genes: argG (BTO20_14560, A0A1Y0C3C4)
  L-citrulline + L-aspartate + ATP = 2-(N(omega)-L-arginino)succinate + AMP + diphosphate + H(+) [RHEA:10932]
Step 3 of 3: argininosuccinate lyase (EC 4.3.2.1). Genes: argH (BTO20_14565, A0A1Y0C372)
  2-(N(omega)-L-arginino)succinate = fumarate + L-arginine [RHEA:24020]

Not placed at a step:
Other members. Genes: argR (BTO20_14555, A0A1Y0C388)
